Organism: Citrus clementina
Source: MapMan bin assignment (PLAZA 5.0)

Genes assigned to this bin (1):
- LOC18052391 (adenosine deaminase-like protein)

MapMan bin: RNA processing > RNA modification > mRNA methylation > N6-methylated AMP degradation > N6-methylated-AMP deaminase (MAPDA/ADAL)
Identifier: 16.5.8.4.1
Parent bin: RNA processing > RNA modification > mRNA methylation > N6-methylated AMP degradation
